Chromatin organisation > post-translational histone modification > PRC1 bifunctional histone ubiquitination and methylation reader complex > associated factors > methylation reader (Alfin)
Triticum turgidum, MapMan bin assignment (PLAZA 5.0)

Identifier: 12.3.6.2.2
Parent bin: Chromatin organisation > post-translational histone modification > PRC1 bifunctional histone ubiquitination and methylation reader complex > associated factors

Genes assigned to this bin (19):
TRITD1Av1G046860, TRITD1Av1G046870, TRITD1Av1G166070, TRITD1Bv1G055180, TRITD1Bv1G151450, TRITD2Av1G056680, TRITD2Av1G191180, TRITD2Bv1G067520, TRITD2Bv1G157180, TRITD3Av1G234310, TRITD3Bv1G223390, TRITD4Av1G168680, TRITD4Av1G232050, TRITD4Bv1G030690, TRITD5Av1G231360, TRITD5Bv1G230590, TRITD7Av1G028300, TRITD7Av1G028310, TRITD7Av1G028750
